Sulfur metabolism in Halobacillus kuroshimensis DSM 18393
Subsystem of EMBL GEMs Halobacillus kuroshimensis DSM 18393, a genome-scale metabolic model of Halobacillus kuroshimensis DSM 18393. It holds 4 reactions and 2 genes.
The model file names no subsystems; reactions are grouped by the subsystem or pathway that their identifiers have in BiGG, VMH, KEGG or MetaCyc, so a group may be only a fragment of its pathway.

1. Adenosine 5'-phosphosulfate reductase;, EC 1.8.4.10
   Adenosine 5'-phosphosulfate + Reduced thioredoxin → AMP + 2 H+ + Sulfite + Oxidized thioredoxin  (cytosol)
   Genes: WP_027954158.1

2. Thiosulfate Reductase, EC 2.8.1.3
   2 Reduced glutathione + Thiosulfate ⇌ Oxidized glutathione + Hydrogen sulfide + Sulfite  (cytosol)

3. FMNH2 dependent monooxygenase
   Reduced FMN + O2 + Taurine → Aminoacetaldehyde + FMN + H+ + H2O + Sulfite  (cytosol)

4. Aminoacetaldehyde oxidation
   Aminoacetaldehyde + H2O + NAD+ → Glycine + 2 H+ + NADH  (cytosol)
   Genes: WP_027956676.1